L-phenylalanine degradation in Nonlabens agnitus

Class: Amino-acid degradation. Proteins placed by automatic annotation (unreviewed entries).

Other members. Genes: BST86_02295 (A0A2S9WR81)
